Pathway: Fanconi anemia pathway - Eurypyga helias (sunbittern)
KEGG pathway ehs03460
Organism: Eurypyga helias (sunbittern) (Eukaryotes > Animals > Birds > other Neoaves)
Projected from a reference pathway through KEGG orthologs, so not all of it need apply to this organism.
Class: Genetic Information Processing > Replication and repair

The Fanconi anemia pathway is required for the efficient repair of damaged DNA, especially interstrand cross-links (ICLs). DNA ICL is directly recognized by FANCM and associated proteins, that recruit the FA core complex. The FA core complex monoubiquitinates FANCD2 and FANCI. The monoubiquitinated FANCD2/FANCI becomes an active form and interacts with a series of DNA repair proteins and facilitates downstream repair pathways. Fanconi anemia is caused by mutations in one of at least 13 FA genes and is characterized by congenital growth abnormalities, bone marrow failure and cancer predisposition.

Interactions and regulation (reference wiring, genes placed by orthology)
Key: -> activation, -| inhibition, => induced expression, =| repressed expression, --- binding, -+- dissociation, ..> indirect effect, -/- lost interaction, ... state change.
The complex of ATRIP + ATR phosphorylates FANCA, FANCG and FANCI
the complex of USP1 + WDR48 -| FANCL
FAAP24 --- TELO2
TELO2 -> ATR
ATR phosphorylates BRCA1
The complex of FANCG + FANCL + FANCA + FANCB + UBE2T + 104503793 [APITD1] + FAAP24 + FANCE ubiquitinates FANCI and FANCD2
FANCD2 -> BRCA2; FAN1
BRCA2 -> RAD51
FAN1 -> the complex of MLH1 + 104503676 [PMS2]
the complex of RMI1 + TOP3A/TOP3B --- RPA1/RPA3
BRIP1 --- the complex of PALB2 + BRCA2
BRIP1 -> the complex of MLH1 + 104503676 [PMS2]
the complex of PALB2 + BRCA2 -> RAD51C

Genes
ATRIP (104517183): LOW QUALITY PROTEIN: ATR-interacting protein [K10905]
ATR (104507358): LOW QUALITY PROTEIN: serine/threonine-protein kinase ATR [K06640; EC 2.7.11.1]
FAAP24 (104503713): Fanconi anemia-associated protein of 24 kDa [K10898]
104503793: centromere protein S-like [K11511]
TELO2 (104504165): telomere length regulation protein TEL2 homolog [K11137]
FANCA (104513955): LOW QUALITY PROTEIN: Fanconi anemia group [K10888]
FANCB (104515302): Fanconi anemia group [K10889]
FANCE (104506848): Fanconi anemia group E protein [K10892]
FANCG (104516814): Fanconi anemia group G protein [K10894]
FANCL (104503242): E3 ubiquitin-protein ligase FANCL [K10606; EC 2.3.2.27]
WDR48 (104503201): WD repeat-containing protein 48 [K15361]
USP1 (104509011): ubiquitin carboxyl-terminal hydrolase 1 [K11832; EC 3.4.19.12]
UBE2T (104512479): ubiquitin-conjugating enzyme E2 T [K13960; EC 2.3.2.23]
FANCI (104511699): Fanconi anemia group I protein [K10895]
FANCD2 (104502546): Fanconi anemia group D2 protein [K10891]
BRCA2 (104502866): breast cancer type 2 susceptibility protein [K08775]
PALB2 (104504009): partner and localizer of BRCA2 [K10897]
RAD51C (104510083): DNA repair protein RAD51 homolog 3 [K10870]
RAD51 (104503446): DNA repair protein RAD51 homolog 1 isoform X1 [K04482]
BRCA1 (104513407): LOW QUALITY PROTEIN: breast cancer type 1 susceptibility protein [K10605; EC 2.3.2.27]
BRIP1 (104502531): Fanconi anemia group J protein [K15362; EC 5.6.2.3]
FAN1 (104507922): fanconi-associated nuclease 1 [K15363; EC 3.1.21.-, 3.1.4.1]
MLH1 (104513112): DNA mismatch repair protein Mlh1 [K08734]
104503676: LOW QUALITY PROTEIN: mismatch repair endonuclease PMS2-like [K10858]
REV1 (104508944): DNA repair protein REV1 isoform X1 [K03515; EC 2.7.7.-]
104510909: LOW QUALITY PROTEIN: DNA polymerase zeta catalytic subunit-like [K02350; EC 2.7.7.7]
POLH (104510500): LOW QUALITY PROTEIN: DNA polymerase eta [K03509; EC 2.7.7.7]
POLI (104514803): DNA polymerase iota [K03510; EC 2.7.7.7]
104502910: DNA polymerase kappa-like [K03511; EC 2.7.7.7]
POLN (104504394): DNA polymerase nu [K16618; EC 2.7.7.7]
RMI1 (104515486): recQ-mediated genome instability protein 1 [K10990]
TOP3A (104503180): DNA topoisomerase 3-alpha [K03165; EC 5.6.2.1]
TOP3B (104503380): DNA topoisomerase 3-beta-1 [K03165; EC 5.6.2.1]
RPA1 (104503448): replication protein [K07466]
RPA3 (104509468): replication protein [K10740]
EME1 (104510147): crossover junction endonuclease EME1 [K10882; EC 3.1.22.-]
EME2 (104515246): probable crossover junction endonuclease EME2 [K10883]
ERCC4 (104502512): DNA repair endonuclease XPF [K10848; EC 3.1.-.-]
SLX4 (104511683): structure-specific endonuclease subunit SLX4 [K10484]
